Heme biosynthesis in Chloroflexus aggregans DSM 9485

Genome GCF_000021945.1 (Chloroflexota); 11 of 14 orthologous groups present.

- GlnS, Glutamyl-tRNA synthetase (COG0008; EC 6.1.1.17): CAGG_RS11305 (WP_015941011.1, 503 aa)
  tRNA(Glu) + L-glutamate + ATP = L-glutamyl-tRNA(Glu) + AMP + diphosphate
- HemA, Glutamyl-tRNA reductase (COG0373; EC 1.2.1.70): CAGG_RS06385 (WP_012616560.1, 453 aa)
  (S)-4-amino-5-oxopentanoate + tRNA(Glu) + NADP(+) = L-glutamyl-tRNA(Glu) + NADPH + H(+)
- HemL, Glutamate-1-semialdehyde aminotransferase (COG0001; EC 5.4.3.8): CAGG_RS04200 (WP_012616134.1, 443 aa), CAGG_RS06410 (WP_012616565.1, 438 aa)
  (S)-4-amino-5-oxopentanoate = 5-aminolevulinate
- HemB, Delta-aminolevulinic acid dehydratase (porphobilinogen synthase) (COG0113; EC 4.2.1.24): CAGG_RS06400 (WP_012616563.1, 352 aa)
  2 5-aminolevulinate = porphobilinogen + 2 H2O + H(+)
- HemC, Porphobilinogen deaminase (COG0181; EC 2.5.1.61): CAGG_RS06390 (WP_012616561.1, 324 aa)
  4 porphobilinogen + H2O = hydroxymethylbilane + 4 NH4(+)
- HemD, Uroporphyrinogen-III synthase (COG1587; EC 4.2.1.75): CAGG_RS06395 (WP_012616562.1, 254 aa)
  hydroxymethylbilane = uroporphyrinogen III + H2O
- HemE, Uroporphyrinogen-III decarboxylase (COG0407; EC 4.1.1.37): CAGG_RS06405 (WP_012616564.1, 356 aa)
  uroporphyrinogen III + 4 H(+) = coproporphyrinogen III + 4 CO2
- HemF, Coproporphyrinogen III oxidase, oxygen-dependent (COG0408; EC 1.3.3.3): CAGG_RS06415 (WP_012616566.1, 302 aa)
  coproporphyrinogen III + O2 + 2 H(+) = protoporphyrinogen IX + 2 CO2 + 2 H2O
- HemN, Coproporphyrinogen III oxidase, SAM-dependent (COG0635; EC 1.3.98.3): CAGG_RS16745 (WP_015942059.1, 457 aa), CAGG_RS17680 (WP_015942243.1, 393 aa)
  coproporphyrinogen III + 2 S-adenosyl-L-methionine = protoporphyrinogen IX + 2 5'-deoxyadenosine + 2 L-methionine + 2 CO2
- HemY, Protoporphyrinogen IX oxidase (COG1232; EC 1.3.3.4): CAGG_RS04105 (WP_012616118.1, 448 aa), CAGG_RS15750 (WP_015941876.1, 439 aa), CAGG_RS16740 (WP_015942058.1, 475 aa), CAGG_RS19625 (WP_015941042.1, 722 aa)
  protoporphyrinogen IX + 3 O2 = protoporphyrin IX + 3 H2O2
- CysG2, Siroheme synthase (precorrin-2 oxidase/ferrochelatase domain) (COG1648; EC 1.3.1.76): CAGG_RS06265 (WP_012616536.1, 778 aa)
  precorrin-2 + NAD(+) = sirohydrochlorin + NADH + 2 H(+)
Not found in this genome: FldA (COG0716), HemJ (COG1981), HemH (COG0276)
